One subsystem of EMBL GEMs Gilvimarinus chinensis DSM 19667, a genome-scale metabolic model of Gilvimarinus chinensis DSM 19667: 12 reactions and 6 genes.
The model file names no subsystems; reactions are grouped by the subsystem or pathway that their identifiers have in BiGG, VMH, KEGG or MetaCyc, so a group may be only a fragment of its pathway.

reaction | equation | compartment | EC | gene rule | PMID
Murein D,D-carboxypeptidase (murein5p3p) (periplasm) | H2O + Two linked disacharide pentapeptide and tripeptide murein units (uncrosslinked, middle of chain) → D-Alanine + Two linked disacharide tetrapeptide and tripeptide murein units (uncrosslinked, middle of chain) | periplasm | 3.4.16.4 | WP_020208096.1 | -
Murein polymerizing transglycosylase | 2 Undecaprenyl-diphospho-N-acetylmuramoyl-(N-acetylglucosamine)-L-ala-D-glu-meso-2,6-diaminopimeloyl-D-ala-D-ala [cytosol] → 2 H+ [cytosol] + 2 Undecaprenyl diphosphate [cytosol] + Two linked disacharide pentapeptide murein units (uncrosslinked, middle of chain) [periplasm] | several | - | WP_020209863.1 or WP_020210875.1 or (WP_020209863.1 and WP_083915275.1) or (WP_020210875.1 and WP_083915275.1) | -
Murein crosslinking transpeptidase 1A:(A2pm->D-ala) (periplasm) | Two linked disacharide pentapeptide murein units (uncrosslinked, middle of chain) → D-Alanine + Two disacharide linked murein units, pentapeptide crosslinked tetrapeptide (A2pm->D-ala) (middle of chain) | periplasm | - | WP_020208092.1 or WP_020209863.1 or WP_020210875.1 or WP_083915308.1 | -
Murein D,D-carboxypeptidase (murein5px4p) (periplasm) | H2O + Two disacharide linked murein units, pentapeptide crosslinked tetrapeptide (A2pm->D-ala) (middle of chain) → D-Alanine + Two disacharide linked murein units, tetrapeptide corsslinked tetrapeptide (A2pm->D-ala) (middle of chain) | periplasm | 3.4.16.4 | WP_020208096.1 | -
Murein L,D-carboxypeptidase (murein5px4p) (periplasm) | H2O + Two disacharide linked murein units, pentapeptide crosslinked tetrapeptide (A2pm->D-ala) (middle of chain) → D-Alanyl-D-alanine + Two disacharide linked murein units, tripeptide crosslinked tetrapeptide (A2pm->D-ala) (middle of chain) | periplasm | 3.4.17.13 | - | -
Murein crosslinking transpeptidase 1B:(A2pm->A2pm) (periplasm) | Two linked disacharide pentapeptide murein units (uncrosslinked, middle of chain) → D-Alanyl-D-alanine + Two disacharide linked murein units, pentapeptide corsslinked tripeptide (A2pm->A2pm) (middle of chain) | periplasm | - | WP_020209863.1 or WP_020210875.1 | -
Murein L,D-carboxypeptidase (murein5px3p) (periplasm) | H2O + Two disacharide linked murein units, pentapeptide corsslinked tripeptide (A2pm->A2pm) (middle of chain) → D-Alanyl-D-alanine + Two disacharide linked murein units, tripeptide crosslinked tripeptide (A2pm->A2pm) (middle of chain) | periplasm | 3.4.17.13 | - | -
Murein D,D-carboxypeptidase (murein5p5p) (periplasm) | H2O + Two linked disacharide pentapeptide murein units (uncrosslinked, middle of chain) → D-Alanine + Two linked disacharide pentapeptide and tetrapeptide murein units (uncrosslinked, middle of chain) | periplasm | 3.4.16.4 | WP_020208096.1 | -
Murein D,D-carboxypeptidase (murein5p4p) (periplasm) | H2O + Two linked disacharide pentapeptide and tetrapeptide murein units (uncrosslinked, middle of chain) → D-Alanine + Two linked disacharide tetrapeptide murein units (uncrosslinked, middle of chain) | periplasm | 3.4.16.4 | WP_020208096.1 | -
Murein polymerizing transglycosylase 2 (three linked units) | Undecaprenyl-diphospho-N-acetylmuramoyl-(N-acetylglucosamine)-L-ala-D-glu-meso-2,6-diaminopimeloyl-D-ala-D-ala [cytosol] + Two linked disacharide pentapeptide murein units (uncrosslinked, middle of chain) [periplasm] → H+ [cytosol] + Undecaprenyl diphosphate [cytosol] + Three linked disacharide pentapeptide murein units (uncrosslinked, middle of chain) [periplasm] | several | - | WP_020209863.1 or WP_020210875.1 or (WP_020209863.1 and WP_083915275.1) or (WP_020210875.1 and WP_083915275.1) | -
Murein crosslinking transpeptidase 1A:(A2pm->D-ala) (periplasm) | Three linked disacharide pentapeptide murein units (uncrosslinked, middle of chain) → 2 D-Alanine + Three disacharide linked murein units (pentapeptide crosslinked tetrapeptide (A2pm->D-ala) tetrapeptide corsslinked tetrapeptide (A2pm->D-ala)) (middle of chain) | periplasm | - | WP_020208092.1 or WP_020209863.1 or WP_020210875.1 or WP_083915308.1 | -
Murein D,D-carboxypeptidase (murein5px4px4p) (periplasm) | H2O + Three disacharide linked murein units (pentapeptide crosslinked tetrapeptide (A2pm->D-ala) tetrapeptide corsslinked tetrapeptide (A2pm->D-ala)) (middle of chain) → D-Alanine + Three disacharide linked murein units (tetrapeptide crosslinked tetrapeptide (A2pm->D-ala) & tetrapeptide corsslinked tetrapeptide (A2pm->D-ala)) (middle of chain) | periplasm | 3.4.16.4 | WP_020208096.1 | -

Subsystem: Murein Biosynthesis